Organism: Hydrocarboniclastica marina. Proteins placed by automatic annotation (unreviewed entries).

Sub-pathway: L-threonine from L-aspartate
Step 1 of 5: aspartate kinase (EC 2.7.2.4). Genes: soil367_10535 (A0A4P7XII1)
  L-aspartate + ATP = 4-phospho-L-aspartate + ADP [RHEA:23776]
Step 2 of 5: aspartate-semialdehyde dehydrogenase (EC 1.2.1.11). Genes: asd (soil367_09865, A0A4P7XGR7)
  L-aspartate 4-semialdehyde + phosphate + NADP(+) = 4-phospho-L-aspartate + NADPH + H(+) [RHEA:24284]
Step 3 of 5: homoserine dehydrogenase (EC 1.1.1.3). Genes: soil367_04660 (A0A4P7XEG1)
  L-homoserine + NAD(+) = L-aspartate 4-semialdehyde + NADH + H(+) [RHEA:15757]
Step 5 of 5: threonine synthase (EC 4.2.3.1). Genes: soil367_04665 (A0A4P7XEC6)
  O-phospho-L-homoserine + H2O = L-threonine + phosphate [RHEA:10840]

Pathway: L-threonine biosynthesis (amino-acid biosynthesis) in Hydrocarboniclastica marina.
